A KEGG organism pathway
Organism: Arvicola amphibius (Eurasian water vole) (Eukaryotes > Animals > Mammals > Rodents)
Genes are placed on KEGG's reference pathway by orthology. The organism may not use every step.

## Interactions and regulation (reference wiring, genes placed by orthology)
- Lif activates Lifr/Il6st.
- Lifr/Il6st activates Jak1/Jak2/Jak3, Grb2 and Pik3cb group (Pik3cb, Pik3cd, Pik3ca, Pik3r1, Pik3r2, 119817743 [PIK3R1_2_3]).
- Pik3cb group indirectly activates Akt1/Akt2/Akt3.
- Grb2 indirectly activates Map2k1/Map2k2.
- Map2k1/Map2k2 activates Mapk3/Mapk1 by phosphorylation.
- Mapk3/Mapk1 inhibits Tbx3.
- Tbx3 induces expression of Nanog.
- Jak1/Jak2/Jak3 activates Stat3.
- Stat3 induces expression of Klf4 and Myc.
- Klf4 induces expression of Sox2.
- Sox2 induces expression of Nanog.
- Inhba group (Inhba, Inhbb, Inhbc, Inhbe) activates Acvr1b group (Acvr1b, Acvr1c, Acvr2a, Acvr2b).
- Acvr1b group activates Smad2/Smad3.
- Nodal activates Acvr1b group.
- Bmp4 activates Bmpr1a group (Bmpr1a, Bmpr1b, Acvr1, Bmpr2).
- Bmpr1a group activates Smad1/Smad5/Smad9.
- Bmpr1a group indirectly inhibits Mapk3/Mapk1 and Mapk11 group (Mapk11, Mapk12, Mapk13, Mapk14).
- Smad1/Smad5/Smad9 induces expression of Dusp9 and Id1 group (Id1, Id2, Id3, Id4).
- Smad1/Smad5/Smad9 binds Smad4.
- Dusp9 inhibits Mapk3/Mapk1.
- Wnt1 group (Wnt1, Wnt2b, Wnt2, Wnt3, Wnt4, Wnt5b, Wnt5a, Wnt6, Wnt7a, Wnt7b, Wnt8b, Wnt8a, Wnt9b, Wnt9a, Wnt10a, Wnt10b, Wnt11, Wnt16) activates Fzd2 group (Fzd2, Fzd3, Fzd4, Fzd8, Fzd5, Fzd6, Fzd7, Fzd1, Fzd9, Fzd10).
- Fzd2 group activates Dvl2/Dvl1/Dvl3.
- Dvl2/Dvl1/Dvl3 inhibits Gsk3b.
- Gsk3b inhibits Ctnnb1 by phosphorylation.
- Ctnnb1 inhibits Tcf3.
- Tcf3 represses expression of Esrrb.
- The complex of Apc2/Apc + Axin1/Axin2 + Ctnnb1 activates Tcf7.
- Smad2/Smad3 binds Smad4.
- Fgf2 activates Fgfr1 group (Fgfr1, Fgfr2, Fgfr3, Fgfr4, 119805744 [FGFR3], 119805838 [FGFR3], 119805841 [FGFR3], 119805848 [FGFR3], 119805908 [FGFR3], 119811014 [FGFR3], 119811259 [FGFR3]).
- Fgfr1 group activates Hras group (Hras, Kras, Nras, 119804230 [KRAS]) and Pik3cb group.
- Hras group activates Raf1/119805902 [RAF1].
- Raf1/119805902 [RAF1] activates Map2k1/Map2k2 by phosphorylation.
- Igf1 activates Igf1r.
- Igf1r activates Pik3cb group.
- Wnt1 group activates Fzd2 group.
- Gsk3b inhibits Myc by phosphorylation.

## Genes
- Wnt2b (119801133): protein Wnt-2b [K00182]
- Wnt2 (119807630): protein Wnt-2 [K00182]
- Wnt3 (119813159): proto-oncogene Wnt-3 [K00312]
- Wnt4 (119817378): protein Wnt-4 [K00408]
- Wnt5b (119808280): protein Wnt-5b [K00444]
- Wnt5a (119827774): protein Wnt-5a isoform X1 [K00444]
- Wnt6 (119821641): protein Wnt-6 [K00445]
- Wnt7a (119808152): protein Wnt-7a [K00572]
- Wnt7b (119823832): protein Wnt-7b isoform X1 [K00572]
- Wnt8b (119801469): protein Wnt-8b [K00714]
- Wnt8a (119815317): protein Wnt-8a [K00714]
- Pik3cb (119810503): phosphatidylinositol 4,5-bisphosphate 3-kinase catalytic subunit beta isoform isoform X1 [K00922; EC 2.7.1.153]
- Pik3cd (119816315): phosphatidylinositol 4,5-bisphosphate 3-kinase catalytic subunit delta isoform isoform X1 [K00922; EC 2.7.1.153]
- Pik3ca (119826317): LOW QUALITY PROTEIN: phosphatidylinositol 4,5-bisphosphate 3-kinase catalytic subunit alpha isoform [K00922; EC 2.7.1.153]
- Wnt9b (119812884): protein Wnt-9b [K01064]
- Wnt9a (119813175): protein Wnt-9a [K01064]
- Wnt10a (119821609): protein Wnt-10a [K01357]
- Wnt10b (119823873): protein Wnt-10b [K01357]
- Wnt11 (119802903): protein Wnt-11 isoform X1 [K01384]
- Wnt16 (119808392): protein Wnt-16 [K01558]
- Apc2 (119800867): adenomatous polyposis coli protein 2 isoform X1 [K02085]
- Apc (119815778): adenomatous polyposis coli protein [K02085]
- Ctnnb1 (119808978): catenin beta-1 [K02105]
- Axin1 (119813237): axin-1 isoform X1 [K02157]
- Fzd2 (119813185): frizzled-2 [K02235]
- Fzd3 (119800348): frizzled-3 [K02329]
- Dvl2 (119811174): segment polarity protein dishevelled homolog DVL-2 isoform X1 [K02353]
- Dvl1 (119816593): segment polarity protein dishevelled homolog DVL-1 isoform X1 [K02353]
- Dvl3 (119824840): segment polarity protein dishevelled homolog DVL-3 isoform X1 [K02353]
- Fzd4 (119802675): frizzled-4 [K02354]
- Fzd8 (119802282): frizzled-8 [K02375]
- Fzd5 (119820296): frizzled-5 [K02375]
- Fzd6 (119822803): frizzled-6 [K02376]
- Fzd7 (119803883): frizzled-7 [K02432]
- Fzd1 (119803894): frizzled-1 [K02432]
- Tcf7 (119812304): transcription factor 7 isoform X1 [K02620]
- Pik3r1 (119808979): phosphatidylinositol 3-kinase regulatory subunit alpha isoform X1 [K02649]
- Pik3r2 (119812102): phosphatidylinositol 3-kinase regulatory subunit beta [K02649]
- 119817743: phosphoinositide-3-kinase regulatory subunit alpha/beta/delta [K02649]
- Hras (119800249): GTPase HRas isoform X1 [K02833]
- Fzd9 (119825464): frizzled-9 [K02842]
- Fzd10 (119825673): frizzled-10 [K02842]
- Gsk3b (119824224): LOW QUALITY PROTEIN: glycogen synthase kinase-3 beta [K03083; EC 2.7.11.26]
- Wnt1 (119824043): proto-oncogene Wnt-1 [K03209]
- Fgfr1 (119811944): fibroblast growth factor receptor 1 isoform X1 [K04362; EC 2.7.10.1]
- Grb2 (119813014): growth factor receptor-bound protein 2 [K04364]
- 119805902: RAF proto-oncogene serine/threonine-protein kinase [K04366; EC 2.7.11.1]
- Raf1 (119808272): RAF proto-oncogene serine/threonine-protein kinase isoform X1 [K04366; EC 2.7.11.1]
- Map2k1 (119809903): dual specificity mitogen-activated protein kinase kinase 1 [K04368; EC 2.7.12.2]
- Map2k2 (119827491): dual specificity mitogen-activated protein kinase kinase 2 [K04369; EC 2.7.12.2]
- Mapk3 (119813356): mitogen-activated protein kinase 3 [K04371; EC 2.7.11.24]
- Mapk1 (119824680): mitogen-activated protein kinase 1 [K04371; EC 2.7.11.24]
- Myc (119822940): myc proto-oncogene protein [K04377]
- Axin2 (119813003): axin-2 [K04385]
- Mapk11 (119822988): mitogen-activated protein kinase 11 [K04441; EC 2.7.11.24]
- Mapk12 (119823276): mitogen-activated protein kinase 12 [K04441; EC 2.7.11.24]
- Mapk13 (119823839): mitogen-activated protein kinase 13 isoform X1 [K04441; EC 2.7.11.24]
- Mapk14 (119823840): mitogen-activated protein kinase 14 isoform X1 [K04441; EC 2.7.11.24]
- Jak2 (119822265): tyrosine-protein kinase JAK2 isoform X1 [K04447; EC 2.7.10.2]
- Akt1 (119818643): RAC-alpha serine/threonine-protein kinase isoform X1 [K04456; EC 2.7.11.1]
- Akt2 (119820487): RAC-beta serine/threonine-protein kinase [K04456; EC 2.7.11.1]
- Akt3 (119827246): RAC-gamma serine/threonine-protein kinase isoform X1 [K04456; EC 2.7.11.1]
- Smad2 (119814613): mothers against decapentaplegic homolog 2 [K04500]
- Smad4 (119814141): mothers against decapentaplegic homolog 4 [K04501]
- Bmp4 (119800048): bone morphogenetic protein 4 isoform X1 [K04662]
- Nodal (119823927): nodal homolog [K04666]
- Inhba (119816394): LOW QUALITY PROTEIN: inhibin beta A chain [K04667]
- 119828074: left-right determination factor [K04668]
- Lefty1 (119828076): left-right determination factor 1 isoform X1 [K04668]
- Acvr2a (119818383): activin receptor type-2A isoform X1 [K04670; EC 2.7.11.30]
- Bmpr2 (119804001): bone morphogenetic protein receptor type-2 [K04671; EC 2.7.11.30]
- Bmpr1a (119827530): bone morphogenetic protein receptor type-1A [K04673; EC 2.7.11.30]
- Acvr1 (119819021): activin receptor type-1 isoform X1 [K04675; EC 2.7.11.30]
- Smad1 (119801675): mothers against decapentaplegic homolog 1 [K04676]
- Id1 (119815066): DNA-binding protein inhibitor ID-1 [K04680]
- Stat3 (119811206): signal transducer and activator of transcription 3 isoform X1 [K04692]
- Lifr (119808913): LOW QUALITY PROTEIN: leukemia inhibitory factor receptor [K05058]
- Il6st (119808804): interleukin-6 receptor subunit beta isoform X1 [K05060]
- Igf1r (119802616): insulin-like growth factor 1 receptor [K05087; EC 2.7.10.1]
- Fgfr2 (119827742): fibroblast growth factor receptor 2 isoform X1 [K05093; EC 2.7.10.1]
- 119805744: fibroblast growth factor receptor 3 [K05094; EC 2.7.10.1]
- 119805838: fibroblast growth factor receptor 3 [K05094; EC 2.7.10.1]
- 119805841: fibroblast growth factor receptor 3 [K05094; EC 2.7.10.1]
- 119805848: fibroblast growth factor receptor 3 [K05094; EC 2.7.10.1]
- 119805908: fibroblast growth factor receptor 3 [K05094; EC 2.7.10.1]
- 119811014: fibroblast growth factor receptor 3 [K05094; EC 2.7.10.1]
- 119811259: fibroblast growth factor receptor 3 [K05094; EC 2.7.10.1]
- Fgfr3 (119812129): fibroblast growth factor receptor 3 isoform X1 [K05094; EC 2.7.10.1]
- Fgfr4 (119816377): fibroblast growth factor receptor 4 [K05095; EC 2.7.10.1]
- Lif (119825362): leukemia inhibitory factor [K05419]
- Igf1 (119803277): insulin-like growth factor I isoform X1 [K05459]
- 119804230: GTPase KRas [K07827]
- Kras (119806318): GTPase KRas isoform X1 [K07827]
- Nras (119801497): GTPase NRas [K07828]
- Onecut1 (119808939): one cut domain, family member 1 (hepatocyte nuclear factor 6) [K08026]
- Pax6 (119814541): paired box protein 6 [K08031]
- Esrrb (119819362): estrogen-related receptor beta [K08553]
- Tcf3 (119815508): transcription factor E2-alpha [K09063]
- Hand1 (119813539): heart-and neural crest derivatives-expressed protein 1 [K09071]
- Neurog1 (119816109): neurogenin 1 [K09081]
- Rest (119814381): RE1-silencing transcription factor [K09222]
- Hoxa1 (119807040): homeobox protein HoxA/B/D1 [K09301]
- Hoxb1 (119813208): homeobox protein HoxA/B/D1 [K09301]
- Hoxd1 (119818340): homeobox protein HoxA/B/D1 [K09301]
- Otx1 (119802267): homeobox protein OTX1 [K09326]
- Hesx1 (119827078): homeobox protein expressed in ES cells 1 [K09354]
- Isl1 (119810671): insulin gene enhancer protein ISL-1 [K09370]
- Zfhx3 (119801909): zinc finger homeobox protein 3 [K09378]
- Nanog (119808419): homeobox protein NANOG [K10164]
- Tbx3 (119824926): T-box protein 3 [K10177]
- Rif1 (119818774): telomere-associated protein RIF1 [K11138]
- Jak1 (119816123): tyrosine-protein kinase JAK1 [K11217; EC 2.7.10.2]
- Jak3 (119811901): tyrosine-protein kinase JAK3 isoform X1 [K11218; EC 2.7.10.2]
- Kat6a (119812317): histone acetyltransferase KAT6A isoform X1 [K11305; EC 2.3.1.48]
- Setdb1 (119800749): histone-lysine N-methyltransferase SETDB1 isoform X1 [K11421; EC 2.1.1.366]
- Bmi1 (119816341): LOW QUALITY PROTEIN: polycomb complex protein BMI-1 [K11459]
- Pcgf2 (119813371): polycomb group RING finger protein 2 isoform X1 [K11460]
- 119804800: polycomb group RING finger protein 6-like [K11470]
- Pcgf6 (119822622): polycomb group RING finger protein 6 isoform X1 [K11470]
- Jarid2 (119817722): protein Jumonji [K11478]
- Pcgf1 (119807065): polycomb group RING finger protein 1 [K11487]
- Pcgf3 (119825801): polycomb group RING finger protein 3 [K11488]
- Pcgf5 (119811936): polycomb group RING finger protein 5 isoform X1 [K11489]
- Acvr1b (119823040): activin receptor type-1B [K13567; EC 2.7.11.30]
- Acvr1c (119819331): activin receptor type-1C isoform X1 [K13568; EC 2.7.11.30]
- Bmpr1b (119800949): bone morphogenetic protein receptor type-1B isoform X1 [K13578; EC 2.7.11.30]
- Acvr2b (119809769): activin receptor type-2B isoform X1 [K13596; EC 2.7.11.30]
- Smarcad1 (119806858): SWI\/SNF-related matrix-associated actin-dependent regulator of chromatin subfamily A containing DEAD\/H box 1 [K14439; EC 5.6.2.-]
- Meis1 (119817606): homeobox protein Meis1 [K15613]
- Smad5 (119816689): mothers against decapentaplegic homolog 5 isoform X1 [K16790]
- Smad9 (119826519): mothers against decapentaplegic homolog 9 [K16791]
- Sox2 (119826770): transcription factor SOX2 (SOX group B) [K16796]
- Id2 (119807598): DNA-binding protein inhibitor ID-2 [K17693]
- Id3 (119817062): DNA-binding protein inhibitor ID-3 [K17694]
- Id4 (119817074): DNA-binding protein inhibitor ID-4 [K17695]
- Klf4 (119826476): krueppel-like factor 4 [K17846]
- Myf5 (119803692): myogenic factor 5 [K18484]
- Zic3 (119805293): zinc finger protein ZIC 3 [K18487]
- Dlx5 (119807079): homeobox protein DLX5 [K18489]
- Lhx5 (119825745): LIM homeobox protein 5 [K18493]
- Fgf2 (119826229): fibroblast growth factor 2 [K18497]
- Dusp9 (119805349): dual specificity protein phosphatase 9 [K18498; EC 3.1.3.16, 3.1.3.48]
- Skil (119826233): ski-like protein isoform X1 [K18499]
- Inhbb (119827721): inhibin beta B chain [K22687]
- Inhbc (119803595): LOW QUALITY PROTEIN: inhibin beta C chain [K22688]
- Inhbe (119803426): inhibin beta E chain [K22689]
- Smad3 (119809845): mothers against decapentaplegic homolog 3 [K23605]

This pathway is Signaling pathways regulating pluripotency of stem cells - Arvicola amphibius (Eurasian water vole).
KEGG pathway aamp04550
Class: Cellular Processes > Cellular community - eukaryotes

Pluripotent stem cells (PSCs) are basic cells with an indefinite self-renewal capacity and the potential to generate all the cell types of the three germinal layers. The types of PSCs known to date include embryonic stem (ES) and induced pluripotent stem (iPS) cells. ES cells are derived from the inner cell mass (ICM) of blastocyst-stage embryos. iPS cells are generated by reprogramming somatic cells back to pluripotent state with defined reprogramming factors, Oct4, Sox2, Klf4 and c-Myc (also known as Yamanaka factors). PSCs including ES cells and iPS cells are categorized into two groups by their morphology, gene expression profile and external signal dependence. Conventional mouse-type ES/iPS cells are called 'naive state' cells. They are mainly maintained under the control of LIF and BMP signaling. On the other hand, human-type ES/iPS cells, which are in need of Activin and FGF signaling, are termed 'primed state'. However, these signaling pathways converge towards the activation of a core transcriptional network that is similar in both groups and involves OCt4, Nanog and Sox2. The three transcription factors and their downstream target genes coordinately promote self-renewal and pluripotency.
